Phospholipid biosynthesis in Mesoflavibacter profundi YC1039

Genome GCF_014764305.1 (Bacteroidota); 5 of 8 orthologous groups present.

- PlsC, 1-acyl-sn-glycerol-3-phosphate acyltransferase (COG0204; EC 2.3.1.51): IFB02_RS00755 (WP_191072921.1, 267 aa), IFB02_RS05000 (WP_106687969.1, 246 aa), IFB02_RS05205 (WP_106688006.1, 245 aa), IFB02_RS12040 (WP_106688600.1, 182 aa)
  a 1-acyl-sn-glycero-3-phosphate + an acyl-CoA = a 1,2-diacyl-sn-glycero-3-phosphate + CoA
- CdsA, CDP-diglyceride synthetase (COG0575; EC 2.7.7.41): IFB02_RS01860 (WP_106688224.1, 274 aa)
  a 1,2-diacyl-sn-glycero-3-phosphate + CTP + H(+) = a CDP-1,2-diacyl-sn-glycerol + diphosphate
- Cls, Phosphatidylserine/phosphatidylglycerophosphate/cardiolipin synthase (COG1502; EC 2.7.8.8): IFB02_RS00495 (WP_106689063.1, 485 aa)
  a CDP-1,2-diacyl-sn-glycerol + L-serine = a 1,2-diacyl-sn-glycero-3-phospho-L-serine + CMP + H(+)
- Psd, Phosphatidylserine decarboxylase (COG0688; EC 4.1.1.65): IFB02_RS01865 (WP_106688223.1, 216 aa)
  a 1,2-diacyl-sn-glycero-3-phospho-L-serine + H(+) = a 1,2-diacyl-sn-glycero-3-phosphoethanolamine + CO2
- PgpB, Membrane-associated phospholipid phosphatase (COG0671; EC 3.1.3.27): IFB02_RS09950 (WP_106687221.1, 190 aa)
  a 1,2-diacyl-sn-glycero-3-phospho-(1'-sn-glycero-3'-phosphate) + H2O = a 1,2-diacyl-sn-glycero-3-phospho-(1'-sn-glycerol) + phosphate
Not found in this genome: PlsB (COG2937), PgsA (COG0558), PgpA (COG1267)
